A KEGG organism pathway
Organism: Chitinophaga caeni (Prokaryotes > Bacteria > Bacteroidota > Chitinophaga)
The steps and any description are KEGG's general ones. This genome's genes are matched to them by orthology.

## Interactions and regulation (reference wiring, genes placed by orthology)
  COR50_18070 [moaD] binds COR50_01470 [moeZR]/COR50_07550 [moeZR].
  COR50_18070 [moaD] activates COR50_18065 [MOCS2B].
  COR50_07490 [iscS]/COR50_10600 [iscS] activates COR50_01470 [moeZR]/COR50_07550 [moeZR].

## Genes
  COR50_07490: IscS subfamily cysteine desulfurase [K04487; EC 2.8.1.7]
  COR50_10600: cysteine desulfurase [K04487; EC 2.8.1.7]
  COR50_00545: tRNA 2-thiouridine(34) synthase MnmA [K00566; EC 2.8.1.13]
  COR50_18065: molybdenum cofactor biosynthesis protein MoaE [K03635; EC 2.8.1.12]
  moaA (COR50_18025): GTP 3',8-cyclase MoaA [K03639; EC 4.1.99.22]
  COR50_18070: molybdopterin synthase sulfur carrier subunit [K03636]
  COR50_01470: hypothetical protein [K21147; EC 2.7.7.80, 2.7.7.-, 2.8.1.11, 2.8.1.-]
  COR50_07550: thiamine biosynthesis protein ThiF [K21147; EC 2.7.7.80, 2.7.7.-, 2.8.1.11, 2.8.1.-]
  moaC (COR50_18035): cyclic pyranopterin monophosphate synthase MoaC [K03637; EC 4.6.1.17]
  thiS (COR50_04745): thiamine biosynthesis protein ThiS [K03154]

The pathway described above: Sulfur relay system - Chitinophaga caeni
KEGG pathway cbae04122
Class: Genetic Information Processing > Folding, sorting and degradation
